Coenzyme F0 biosynthesis in Amycolatopsis arida

Class: Cofactor biosynthesis. Proteins placed by automatic annotation (unreviewed entries).

Member: 5-amino-6-(D-ribitylamino)uracil--L-tyrosine 4-hydroxyphenyl transferase (EC 2.5.1.147); 7,8-didemethyl-8-hydroxy-5-deazariboflavin synthase (EC 4.3.1.32). Genes: SAMN05421810_105281 (A0A1I5WUX6)
  5-amino-6-(D-ribitylamino)uracil + L-tyrosine + S-adenosyl-L-methionine = 5-amino-5-(4-hydroxybenzyl)-6-(D-ribitylimino)-5,6-dihydrouracil + 2-iminoacetate + 5'-deoxyadenosine + L-methionine + H(+) [RHEA:55200]
  5-amino-5-(4-hydroxybenzyl)-6-(D-ribitylimino)-5,6-dihydrouracil + S-adenosyl-L-methionine = 7,8-didemethyl-8-hydroxy-5-deazariboflavin + 5'-deoxyadenosine + L-methionine + NH4(+) + H(+) [RHEA:55204]
